One subsystem of AGORA2 Veillonella ratti ACS 216 V Col6b, a genome-scale metabolic model of Veillonella ratti ACS 216 V Col6b, version 2.01: 292 reactions (part 1 of 2).

- meso-2,6-Diaminoheptanedioate [extracellular space] <-> meso-2,6-Diaminoheptanedioate [periplasm]. meso-2,6-Diaminoheptanedioate diffusion extracellular to periplasm, no gene assigned.
- meso-2,6-Diaminoheptanedioate [periplasm] + H+ [periplasm] <-> meso-2,6-Diaminoheptanedioate [cytosol] + H+ [cytosol]. meso-2,6-Diaminoheptanedioate transport via proton symport, reversible, periplasmatic, no gene assigned.
- 3-methyl-2-oxopentanoate [extracellular space] <-> 3-methyl-2-oxopentanoate [periplasm]. 3-methyl-2-oxopentanoate diffusion extracellular to periplasm, no gene assigned.
- 3-methyl-2-oxopentanoate [periplasm] + H+ [periplasm] <-> 3-methyl-2-oxopentanoate [cytosol] + H+ [cytosol]. 3-Methyl-2-oxopentanoate transport via proton symport reversible, periplasmatic, no gene assigned.
- 4-Aminobenzoate [extracellular space] <-> 4-Aminobenzoate [periplasm]. 4-Aminobenzoate diffusion extracellular to periplasm, no gene assigned.
- 4-Aminobenzoate [periplasm] + H+ [periplasm] -> 4-Aminobenzoate [cytosol] + H+ [cytosol]. 4-aminobenzoic acid transport via proton symport, periplasmatic, no gene assigned.
- 4-Amino-5-hydroxymethyl-2-methylpyrimidine [extracellular space] <-> 4-Amino-5-hydroxymethyl-2-methylpyrimidine [periplasm]. 4-Amino-5-hydroxymethyl-2-methylpyrimidine diffusion extracellular to periplasm, no gene assigned.
- 4-Amino-5-hydroxymethyl-2-methylpyrimidine [periplasm] + H+ [periplasm] -> 4-Amino-5-hydroxymethyl-2-methylpyrimidine [cytosol] + H+ [cytosol]. Hydroxymethylpyrimidine transport via proton symporter, periplasmatic, no gene assigned.
- 4-hydroxybenzoate [extracellular space] <-> 4-hydroxybenzoate [periplasm]. 4-hydroxybenzoate diffusion extracellular to periplasm, no gene assigned.
- 4-hydroxybenzoate [periplasm] + H+ [periplasm] <-> 4-hydroxybenzoate [cytosol] + H+ [cytosol]. 4-Hydroxybenzoate transport via proton symport, periplasmatic, no gene assigned.
- 7-Aminoclonazepam [extracellular space] <-> 7-Aminoclonazepam [periplasm]. 7-Aminoclonazepam diffusion extracellular to periplasm, no gene assigned.
- 7-Aminoclonazepam [periplasm] <-> 7-Aminoclonazepam [cytosol]. 7-Aminoclonazepam transport, reversible, hypothetical reaction, periplasmatic, no gene assigned.
- Acetaldehyde [extracellular space] <-> Acetaldehyde [periplasm]. acetaldehyde diffusion extracellular to periplasm, no gene assigned.
- Acetaldehyde [periplasm] <-> Acetaldehyde [cytosol]. Acetaldehyde Reversible Transport, periplasmatic, no gene assigned.
- N-acetyl-D-glucosamine [extracellular space] <-> N-acetyl-D-glucosamine [periplasm]. N-acetyl-D-glucosamine diffusion extracellular to periplasm, no gene assigned.
- N-acetyl-D-glucosamine [periplasm] + Phosphoenolpyruvate [cytosol] -> N-acetyl-D-glucosamine 6-phosphate(2-) [cytosol] + Pyruvate [cytosol]. N-Acetyl-D-glucosamine transport via PEP:Pyr PTS, periplasmatic, no gene assigned.
- H+ [periplasm] + Pyruvate [periplasm] <-> H+ [cytosol] + Pyruvate [cytosol]. Transport of Pyruvate Reversible via Proton Symport, periplasmatic, no gene assigned.
- Acetate [extracellular space] <-> Acetate [periplasm]. acetate diffusion extracellular to periplasm, no gene assigned.
- Acetate [periplasm] <-> Acetate [cytosol]. acetate transporter, periplasmatic, no gene assigned.
- Adenosylcobalamin [extracellular space] <-> Adenosylcobalamin [periplasm]. Adenosylcobalamin diffusion extracellular to periplasm, no gene assigned.
- Adenosylcobalamin [periplasm] + ATP [cytosol] + H2O [cytosol] -> Adenosylcobalamin [cytosol] + ADP [cytosol] + H+ [cytosol] + phosphate [cytosol]. Adenosylcobalamin transport via ABC system, periplasmatic, no gene assigned.
- 2-Oxoglutarate [extracellular space] <-> 2-Oxoglutarate [periplasm]. 2-Oxoglutarate diffusion extracellular to periplasm, no gene assigned.
- 2-Oxoglutarate [periplasm] + H+ [periplasm] <-> 2-Oxoglutarate [cytosol] + H+ [cytosol]. 2-oxoglutarate reversible transport via symport, periplasmatic, no gene assigned.
- L-alanyl-L-aspartate [extracellular space] <-> L-alanyl-L-aspartate [periplasm]. L-alanyl-L-aspartate diffusion extracellular to periplasm, no gene assigned.
- L-alanyl-L-aspartate [periplasm] + ATP [cytosol] + H2O [cytosol] -> ADP [cytosol] + L-alanyl-L-aspartate [cytosol] + H+ [cytosol] + phosphate [cytosol]. L-alanyl-L-aspartate transport via ABC system, periplasmatic, no gene assigned.
- L-alanyl-L-glutamine [extracellular space] <-> L-alanyl-L-glutamine [periplasm]. L-alanyl-L-glutamine diffusion extracellular to periplasm, no gene assigned.
- L-alanyl-L-glutamine [periplasm] + ATP [cytosol] + H2O [cytosol] -> ADP [cytosol] + L-alanyl-L-glutamine [cytosol] + H+ [cytosol] + phosphate [cytosol]. L-alanyl-L-glutamine transport via ABC system, periplasmatic, no gene assigned.
- L-alanyl-L-glutamate [extracellular space] <-> L-alanyl-L-glutamate [periplasm]. L-alanyl-L-glutamate diffusion extracellular to periplasm, no gene assigned.
- L-alanyl-L-glutamate [periplasm] + ATP [cytosol] + H2O [cytosol] -> ADP [cytosol] + L-alanyl-L-glutamate [cytosol] + H+ [cytosol] + phosphate [cytosol]. L-alanyl-L-glutamate transport via ABC system, periplasmatic, no gene assigned.
- L-alanylglycine [extracellular space] <-> L-alanylglycine [periplasm]. L-alanylglycine diffusion extracellular to periplasm, no gene assigned.
- L-alanylglycine [periplasm] + ATP [cytosol] + H2O [cytosol] -> ADP [cytosol] + L-alanylglycine [cytosol] + H+ [cytosol] + phosphate [cytosol]. L-alanylglycine transport via ABC system, periplasmatic, no gene assigned.
- L-alanyl-L-histidine [extracellular space] <-> L-alanyl-L-histidine [periplasm]. L-alanyl-L-histidine diffusion extracellular to periplasm, no gene assigned.
- L-alanyl-L-histidine [periplasm] + ATP [cytosol] + H2O [cytosol] -> ADP [cytosol] + L-alanyl-L-histidine [cytosol] + H+ [cytosol] + phosphate [cytosol]. L-alanyl-L-histidine transport via ABC system, periplasmatic, no gene assigned.
- L-alanyl-L-leucine [extracellular space] <-> L-alanyl-L-leucine [periplasm]. L-alanyl-L-leucine diffusion extracellular to periplasm, no gene assigned.
- L-alanyl-L-leucine [periplasm] + ATP [cytosol] + H2O [cytosol] -> ADP [cytosol] + L-alanyl-L-leucine [cytosol] + H+ [cytosol] + phosphate [cytosol]. L-alanyl-L-leucine transport via ABC system, periplasmatic, no gene assigned.
- L-alanyl-L-threonine [extracellular space] <-> L-alanyl-L-threonine [periplasm]. L-alanyl-L-threonine diffusion extracellular to periplasm, no gene assigned.
- L-alanyl-L-threonine [periplasm] + ATP [cytosol] + H2O [cytosol] -> ADP [cytosol] + L-alanyl-L-threonine [cytosol] + H+ [cytosol] + phosphate [cytosol]. L-alanyl-L-threonine transport via ABC system, periplasmatic, no gene assigned.
- D-alanine [extracellular space] <-> D-alanine [periplasm]. D-alanine diffusion extracellular to periplasm, no gene assigned.
- D-alanine [periplasm] + H+ [periplasm] <-> D-alanine [cytosol] + H+ [cytosol]. D-Alanine Transport via Proton Symport, periplasmatic, no gene assigned.
- L-alanine [extracellular space] <-> L-alanine [periplasm]. L-alanine diffusion extracellular to periplasm, no gene assigned.
- L-alanine [periplasm] <-> L-alanine [cytosol]. Transport of Alanine via Pat4, periplasmatic, no gene assigned.
- L-alanine [periplasm] + Sodium [periplasm] -> L-alanine [cytosol] + Sodium [cytosol]. Alanine-Sodium Symporter, periplasmatic, no gene assigned.
- 7-Amino Nitrozepam [extracellular space] <-> 7-Amino Nitrozepam [periplasm]. 7-Amino Nitrozepam diffusion extracellular to periplasm, no gene assigned.
- 7-Amino Nitrozepam [periplasm] <-> 7-Amino Nitrozepam [cytosol]. 7-Amino Nitrozepam transport, reversible, hypothetical reaction, periplasmatic, no gene assigned.
- Arbutin [extracellular space] <-> Arbutin [periplasm]. Arbutin diffusion extracellular to periplasm, no gene assigned.
- Arbutin [periplasm] + Phosphoenolpyruvate [cytosol] -> Arbutin 6-phosphate [cytosol] + Pyruvate [cytosol]. arbutin transport via PEP:Pyr PTS, periplasmatic, no gene assigned.
- L-asparagine [extracellular space] <-> L-asparagine [periplasm]. L-asparagine diffusion extracellular to periplasm, no gene assigned.
- L-asparagine [periplasm] + H+ [periplasm] <-> L-asparagine [cytosol] + H+ [cytosol]. L-asparagine reversible transport via proton symport, periplasmatic, no gene assigned.
- Biotin [extracellular space] <-> Biotin [periplasm]. Biotin diffusion extracellular to periplasm, no gene assigned.
- ATP [cytosol] + Biotin [periplasm] + H2O [cytosol] -> ADP [cytosol] + Biotin [cytosol] + H+ [cytosol] + phosphate [cytosol]. Biotin transport via ABC system, periplasmatic, no gene assigned.
- Benzamide [periplasm] + H+ [periplasm] <-> Benzamide [cytosol] + H+ [cytosol]. Benzamide transport via proton symport, periplasm, no gene assigned.
- benzoate [cytosol] -> benzoate [periplasm]. beta-glucuronidase reaction product export Benzoate, periplasmatic, no gene assigned.
- benzoate [extracellular space] <-> benzoate [periplasm]. benzoate diffusion extracellular to periplasm, no gene assigned.
- calcium(2+) [extracellular space] <-> calcium(2+) [periplasm]. calcium(2+) diffusion extracellular to periplasm (EC 3.6.3.8), no gene assigned.
- calcium(2+) [periplasm] + H+ [cytosol] -> calcium(2+) [cytosol] + H+ [periplasm]. Calcium transport via proton antiport, irreversible, periplasmatic, no gene assigned.
- Cob(I)alamin [extracellular space] <-> Cob(I)alamin [periplasm]. Cob(I)alamin diffusion extracellular to periplasm, no gene assigned.
- ATP [cytosol] + Cob(I)alamin [periplasm] + H2O [cytosol] -> ADP [cytosol] + Cob(I)alamin [cytosol] + H+ [cytosol] + phosphate [cytosol]. Cob(1)alamin transport via ABC system, periplasmatic (EC 3.6.3.33), no gene assigned.
- Cob(II)alamin [extracellular space] <-> Cob(II)alamin [periplasm]. Cob(II)alamin diffusion extracellular to periplasm, no gene assigned.
- ATP [cytosol] + Cob(II)alamin [periplasm] + H2O [cytosol] -> ADP [cytosol] + Cob(II)alamin [cytosol] + H+ [cytosol] + phosphate [cytosol]. Cob(II)alamin transport via ABC system, periplasmatic, no gene assigned.
- ATP [cytosol] + Cadmium [cytosol] + H2O [cytosol] -> ADP [cytosol] + Cadmium [periplasm] + H+ [cytosol] + phosphate [cytosol]. cadmium transport out via ABC system, periplasmatic, no gene assigned.
- Cadmium [extracellular space] <-> Cadmium [periplasm]. Cadmium diffusion extracellular to periplasm, no gene assigned.
- L-cysteinylglycine [extracellular space] <-> L-cysteinylglycine [periplasm]. L-cysteinylglycine diffusion extracellular to periplasm, no gene assigned.
- ATP [cytosol] + L-cysteinylglycine [periplasm] + H2O [cytosol] -> ADP [cytosol] + L-cysteinylglycine [cytosol] + H+ [cytosol] + phosphate [cytosol]. L-cysteinylglycine transport via ABC system, periplasmatic, no gene assigned.
- Chloramphenicol [extracellular space] <-> Chloramphenicol [periplasm]. Chloramphenicol diffusion extracellular to periplasm, no gene assigned.
- Chloramphenicol [periplasm] <-> Chloramphenicol [cytosol]. Chloramphenicol transport, reversible, hypothetical reaction, periplasmatic, no gene assigned.
- Citrate-Mg [extracellular space] <-> Citrate-Mg [periplasm]. Citrate-Mg diffusion extracellular to periplasm, no gene assigned.
- Citrate-Mg [periplasm] + H+ [periplasm] -> Citrate-Mg [cytosol] + H+ [cytosol]. citrate-Mg transport in via proton symport, periplasmatic, no gene assigned.
- Citrate [extracellular space] <-> Citrate [periplasm]. Citrate diffusion extracellular to periplasm, no gene assigned.
- ATP [cytosol] + 2 Citrate [periplasm] + Fe3+ [periplasm] + H2O [cytosol] -> ADP [cytosol] + 2 Citrate [cytosol] + Fe3+ [cytosol] + H+ [cytosol] + phosphate [cytosol]. iron (III) dicitrate transport via ABC system, periplasmatic, no gene assigned.
- Chloride [extracellular space] <-> Chloride [periplasm]. Chloride diffusion extracellular to periplasm, no gene assigned.
- Chloride [periplasm] <-> Chloride [cytosol]. Major Facilitator(MFS) TCDB:2.A.1.14.6, periplasmatic, no gene assigned.
- CO2 [extracellular space] <-> CO2 [periplasm]. carbon dioxide diffusion extracellular to periplasm, no gene assigned.
- CO2 [periplasm] <-> CO2 [cytosol]. CO2 Transporter via Diffusion, periplasmatic, no gene assigned.
- Co2+ [extracellular space] <-> Co2+ [periplasm]. Co2+ diffusion extracellular to periplasm, no gene assigned.
- Co2+ [cytosol] <-> Co2+ [periplasm]. cobalt transport in/out via permease (no H+), periplasmatic, no gene assigned.
- Cu2+ [extracellular space] <-> Cu2+ [periplasm]. Cu2+ diffusion extracellular to periplasm, no gene assigned.
- ATP [cytosol] + Cu2+ [periplasm] + H2O [cytosol] -> ADP [cytosol] + Cu2+ [cytosol] + H+ [cytosol] + phosphate [cytosol]. Copper transport via ABC system, periplasmatic, no gene assigned.
- ATP [cytosol] + Cu2+ [cytosol] + H2O [cytosol] -> ADP [cytosol] + Cu2+ [periplasm] + H+ [cytosol] + phosphate [cytosol]. Copper export via ATPase, periplasmatic, no gene assigned.
- Clonazepam [extracellular space] <-> Clonazepam [periplasm]. Clonazepam diffusion extracellular to periplasm, no gene assigned.
- Clonazepam [periplasm] <-> Clonazepam [cytosol]. Clonazepam transport, reversible, hypothetical reaction, periplasmatic, no gene assigned.
- Gemcitabine [extracellular space] <-> Gemcitabine [periplasm]. Gemcitabine diffusion extracellular to periplasm, no gene assigned.
- ATP [cytosol] + Gemcitabine [periplasm] + H2O [cytosol] -> ADP [cytosol] + Gemcitabine [cytosol] + H+ [cytosol] + phosphate [cytosol]. Gemcitabine (2,2-difluorodeoxycytidine) Purine nucleoside ABC transporter, periplasmatic, no gene assigned.
- 2,2-Difluorodeoxyuridine [cytosol] -> 2,2-Difluorodeoxyuridine [periplasm]. 2,2-Difluorodeoxyuridine export, periplasmatic, no gene assigned.
- 2,2-Difluorodeoxyuridine [extracellular space] <-> 2,2-Difluorodeoxyuridine [periplasm]. 2,2-Difluorodeoxyuridine diffusion extracellular to periplasm, no gene assigned.
- 2-deoxy-D-ribose [extracellular space] <-> 2-deoxy-D-ribose [periplasm]. 2-deoxy-D-ribose diffusion extracellular to periplasm, no gene assigned.
- ATP [cytosol] + 2-deoxy-D-ribose [periplasm] + H2O [cytosol] -> ADP [cytosol] + 2-deoxy-D-ribose [cytosol] + H+ [cytosol] + phosphate [cytosol]. Deoxyribose transport via ABC system, periplasmatic, no gene assigned.
- Ethanol [extracellular space] <-> Ethanol [periplasm]. ethanol diffusion extracellular to periplasm, no gene assigned.
- Ethanol [periplasm] + H+ [periplasm] <-> Ethanol [cytosol] + H+ [cytosol]. ethanol reversible transport via proton symport, periplasmatic, no gene assigned.
- Fe2+ [extracellular space] <-> Fe2+ [periplasm]. Fe2+ diffusion extracellular to periplasm, no gene assigned.
- ATP [cytosol] + Fe2+ [periplasm] + H2O [cytosol] -> ADP [cytosol] + Fe2+ [cytosol] + H+ [cytosol] + phosphate [cytosol]. iron (II) transport via ABC system, periplasmatic, no gene assigned.
- Fe3+ [extracellular space] <-> Fe3+ [periplasm]. Fe3+ diffusion extracellular to periplasm, no gene assigned.
- ATP [cytosol] + Fe3+ [periplasm] + H2O [cytosol] -> ADP [cytosol] + Fe3+ [cytosol] + H+ [cytosol] + phosphate [cytosol]. iron (III) transport via ABC system, periplasmatic (EC 3.6.3.30), no gene assigned.
- ATP [cytosol] + Folate [cytosol] + H2O [cytosol] -> ADP [cytosol] + Folate [periplasm] + H+ [cytosol] + phosphate [cytosol]. Folate Transport by ABCa11, periplasmatic, no gene assigned.
- Folate [extracellular space] <-> Folate [periplasm]. Folate diffusion extracellular to periplasm, no gene assigned.
- Formate [extracellular space] <-> Formate [periplasm]. Formate diffusion extracellular to periplasm, no gene assigned.
- Formate [periplasm] <-> Formate [cytosol]. formate transport via diffusion, periplasmatic, no gene assigned.
- D-Fructose [extracellular space] <-> D-Fructose [periplasm]. D-Fructose diffusion extracellular to periplasm, no gene assigned.
- D-Fructose [periplasm] + Phosphoenolpyruvate [cytosol] -> D-Fructose 1-phosphate [cytosol] + Pyruvate [cytosol]. D-fructose transport via PEP:Pyr PTS, periplasmatic, no gene assigned.
- Fumarate [extracellular space] <-> Fumarate [periplasm]. Fumarate diffusion extracellular to periplasm, no gene assigned.
- Fumarate [periplasm] + H+ [periplasm] <-> Fumarate [cytosol] + H+ [cytosol]. fumarate reversible transport via symport, periplasmatic, no gene assigned.
- galactitol [extracellular space] <-> galactitol [periplasm]. galactitol diffusion extracellular to periplasm, no gene assigned.
- galactitol [periplasm] + Phosphoenolpyruvate [cytosol] -> Galactitol 1-phosphate [cytosol] + Pyruvate [cytosol]. Galactitol transport via PEP:Pyr PTS, periplasmatic, no gene assigned.
- D-Galactose [extracellular space] <-> D-Galactose [periplasm]. D-Galactose diffusion extracellular to periplasm, no gene assigned.
- ATP [cytosol] + D-Galactose [periplasm] + H2O [cytosol] -> ADP [cytosol] + D-Galactose [cytosol] + H+ [cytosol] + phosphate [cytosol]. D-galactose transport via ABC system, periplasmatic (EC 3.6.3.17), no gene assigned.
- D-Galactose [periplasm] + 2 H+ [periplasm] <-> D-Galactose [cytosol] + 2 H+ [cytosol]. D-Galactose Transport via Proton Symport, periplasmatic, no gene assigned.
- D-Glucosamine [extracellular space] <-> D-Glucosamine [periplasm]. D-Glucosamine diffusion extracellular to periplasm, no gene assigned.
- D-Glucosamine [periplasm] + Phosphoenolpyruvate [cytosol] -> D-Glucosamine 6-phosphate [cytosol] + Pyruvate [cytosol]. D-glucosamine transport via PEP:Pyr PTS, periplasmatic, no gene assigned.
- glycolaldehyde [extracellular space] <-> glycolaldehyde [periplasm]. glycolaldehyde diffusion extracellular to periplasm, no gene assigned.
- glycolaldehyde [periplasm] <-> glycolaldehyde [cytosol]. Glycoaldehydye reversible transport, periplasmatic, no gene assigned.
- D-gluconate [extracellular space] <-> D-gluconate [periplasm]. D-gluconate diffusion extracellular to periplasm, no gene assigned.
- D-gluconate [periplasm] + H+ [periplasm] <-> D-gluconate [cytosol] + H+ [cytosol]. D-gluconate transport via proton symport, reversible, periplasmatic, no gene assigned.
- D-glucose [extracellular space] <-> D-glucose [periplasm]. D-glucose diffusion extracellular to periplasm, no gene assigned.
- D-glucose [periplasm] + Phosphoenolpyruvate [cytosol] -> D-Glucose 6-phosphate [cytosol] + Pyruvate [cytosol]. D-glucose transport via PEP:Pyr PTS, periplasmatic, no gene assigned.
- D-glucose [periplasm] + H+ [periplasm] -> D-glucose [cytosol] + H+ [cytosol]. D-glucose transport in via proton symport, periplasmatic, no gene assigned.
- L-glutamine [extracellular space] <-> L-glutamine [periplasm]. L-glutamine diffusion extracellular to periplasm, no gene assigned.
- L-glutamate [extracellular space] <-> L-glutamate [periplasm]. L-glutamate diffusion extracellular to periplasm, no gene assigned.
- L-glutamate [periplasm] + H+ [periplasm] <-> L-glutamate [cytosol] + H+ [cytosol]. L-glutamate transport via proton symport, reversible, periplasmatic, no gene assigned.
- L-glutamate [periplasm] + Sodium [periplasm] -> L-glutamate [cytosol] + Sodium [cytosol]. Major Facilitator (Mfs) Tcdb:2.A.18.6.3, periplasmatic, no gene assigned.
- Glycyl-L-asparagine [extracellular space] <-> Glycyl-L-asparagine [periplasm]. Glycyl-L-asparagine diffusion extracellular to periplasm, no gene assigned.
- ATP [cytosol] + Glycyl-L-asparagine [periplasm] + H2O [cytosol] -> ADP [cytosol] + Glycyl-L-asparagine [cytosol] + H+ [cytosol] + phosphate [cytosol]. Glycyl-L-asparagine transport via ABC system, periplasmatic, no gene assigned.
- Glycyl-L-aspartate [extracellular space] <-> Glycyl-L-aspartate [periplasm]. Glycyl-L-aspartate diffusion extracellular to periplasm, no gene assigned.
- ATP [cytosol] + Glycyl-L-aspartate [periplasm] + H2O [cytosol] -> ADP [cytosol] + Glycyl-L-aspartate [cytosol] + H+ [cytosol] + phosphate [cytosol]. Glycyl-L-aspartate transport via ABC system, periplasmatic, no gene assigned.
- glycine betaine [extracellular space] <-> glycine betaine [periplasm]. glycine betaine diffusion extracellular to periplasm, no gene assigned.
- ATP [cytosol] + glycine betaine [periplasm] + H2O [cytosol] -> ADP [cytosol] + glycine betaine [cytosol] + H+ [cytosol] + phosphate [cytosol]. Glycine betaine transport via ABC system, periplasmatic, no gene assigned.
- Glycerol 3-phosphate [extracellular space] <-> Glycerol 3-phosphate [periplasm]. Glycerol 3-phosphate diffusion extracellular to periplasm, no gene assigned.
- ATP [cytosol] + Glycerol 3-phosphate [periplasm] + H2O [cytosol] -> ADP [cytosol] + Glycerol 3-phosphate [cytosol] + H+ [cytosol] + phosphate [cytosol]. sn-Glycerol 3-phosphate transport via ABC system, periplasmatic (EC 3.6.3.20), no gene assigned.
- Gly-Cys [extracellular space] <-> Gly-Cys [periplasm]. Gly-Cys diffusion extracellular to periplasm, no gene assigned.
- ATP [cytosol] + Gly-Cys [periplasm] + H2O [cytosol] -> ADP [cytosol] + Gly-Cys [cytosol] + H+ [cytosol] + phosphate [cytosol]. Gly-Cys ABC transporter, periplasmatic, no gene assigned.
- Glycerol [extracellular space] <-> Glycerol [periplasm]. Glycerol diffusion extracellular to periplasm, no gene assigned.
- Glycerol [cytosol] <-> Glycerol [periplasm]. Glycerol Transport via Channel, periplasmatic, no gene assigned.
- Glycyl-L-glutamine [extracellular space] <-> Glycyl-L-glutamine [periplasm]. Glycyl-L-glutamine diffusion extracellular to periplasm, no gene assigned.
- ATP [cytosol] + Glycyl-L-glutamine [periplasm] + H2O [cytosol] -> ADP [cytosol] + Glycyl-L-glutamine [cytosol] + H+ [cytosol] + phosphate [cytosol]. Glycyl-L-glutamine transport via ABC system, periplasmatic, no gene assigned.
- Glycyl-L-glutamate [extracellular space] <-> Glycyl-L-glutamate [periplasm]. Glycyl-L-glutamate diffusion extracellular to periplasm, no gene assigned.
- ATP [cytosol] + Glycyl-L-glutamate [periplasm] + H2O [cytosol] -> ADP [cytosol] + Glycyl-L-glutamate [cytosol] + H+ [cytosol] + phosphate [cytosol]. Glycyl-L-glutamate transport via ABC system, periplasmatic, no gene assigned.
- Glycylleucine [extracellular space] <-> Glycylleucine [periplasm]. Glycylleucine diffusion extracellular to periplasm, no gene assigned.
- Glycylleucine [periplasm] + H+ [periplasm] -> Glycylleucine [cytosol] + H+ [cytosol]. Transport of Glycylleucine by the Apical Pept1 Amino Acid Transporters, periplasmatic, no gene assigned.
- Glycyl-L-methionine [extracellular space] <-> Glycyl-L-methionine [periplasm]. Glycyl-L-methionine diffusion extracellular to periplasm, no gene assigned.
- ATP [cytosol] + Glycyl-L-methionine [periplasm] + H2O [cytosol] -> ADP [cytosol] + Glycyl-L-methionine [cytosol] + H+ [cytosol] + phosphate [cytosol]. Glycyl-L-methionine transport via ABC system, periplasmatic, no gene assigned.
- Glycylphenylalanine [extracellular space] <-> Glycylphenylalanine [periplasm]. Glycylphenylalanine diffusion extracellular to periplasm, no gene assigned.
- ATP [cytosol] + Glycylphenylalanine [periplasm] + H2O [cytosol] -> ADP [cytosol] + Glycylphenylalanine [cytosol] + H+ [cytosol] + phosphate [cytosol]. Glycyl-L-phenylalanine transport via ABC system, periplasmatic, no gene assigned.
- Glycylproline [extracellular space] <-> Glycylproline [periplasm]. Glycylproline diffusion extracellular to periplasm, no gene assigned.

Subsystem: Transport, periplasmatic